Pathway: Bacterial secretion system - Colwellia sp. PAMC 21821
KEGG pathway colw03070
Organism: Colwellia sp. PAMC 21821 (Prokaryotes > Bacteria > other Gammaproteobacteria > Colwellia)
Genes are placed on KEGG's reference pathway by orthology. The organism may not use every step.
Class: Environmental Information Processing > Membrane transport

Gram-negative bacteria secrete a wide range of proteins whose functions include biogenesis of organelles, such as pilli and flagella, nutrient acquisition, virulence, and efflux of drugs and other toxins. Six distinct secretion systems have been shown to mediate protein export through the inner and outer membranes of Gram-negative bacteria. These pathways are highly conserved throughout the Gram-negative bacterial species. In Gram-positive bacteria, secreted proteins are commonly translocated across the single membrane by the Sec pathway or the two-arginine (Tat) pathway.

Genes:
- A3Q33_12730: outer membrane channel protein [K12340]
- A3Q33_10645: type II secretion system protein GspD [K02453]
- A3Q33_10640: hypothetical protein [K02452]
- A3Q33_10655: type II secretion system protein GspF [K02455]
- A3Q33_10660: type II secretion system protein GspG [K02456]
- A3Q33_10665: type II secretion system protein GspH [K02457]
- A3Q33_10670: type II secretion system protein GspI [K02458]
- A3Q33_10675: type II secretion system protein GspJ [K02459]
- A3Q33_10680: hypothetical protein [K02460]
- A3Q33_10685: hypothetical protein [K02461]
- A3Q33_10690: general secretion pathway protein GspM [K02462]
- A3Q33_10650: type II secretion system protein GspE [K02454; EC 7.4.2.8]
- secD (A3Q33_14275): preprotein translocase subunit SecD [K03072]
- A3Q33_14090: preprotein translocase subunit SecF [K03074]
- A3Q33_14280: preprotein translocase subunit SecF [K03074]
- A3Q33_07210: preprotein translocase subunit SecE [K03073]
- A3Q33_00580: preprotein translocase subunit SecG [K03075]
- secY (A3Q33_09480): preprotein translocase subunit SecY [K03076]
- yajC (A3Q33_14270): preprotein translocase subunit YajC [K03210]
- A3Q33_08275: membrane protein insertase YidC [K03217]
- secA (A3Q33_05890): preprotein translocase subunit SecA [K03070; EC 7.4.2.8]
- A3Q33_07990: signal recognition particle-docking protein FtsY [K03110]
- A3Q33_09830: preprotein translocase subunit SecB [K03071]
- A3Q33_05060: signal recognition particle protein [K03106; EC 3.6.5.4]
- A3Q33_07955: preprotein translocase subunit TatA [K03116]
- A3Q33_07950: hypothetical protein [K03117]
- A3Q33_07945: twin-arginine protein translocation system subunit TatC [K03118]

Compounds on the reference map, across all species:
ATP
